Organism: Lonicera japonica
Source: MapMan bin assignment (PLAZA 5.0)

Genes assigned to this bin (27):
Lj1A329T70, Lj2A622T65, Lj1C1061G3, Lj4A820G40, Lj5A117T109, Lj2A421G41, Lj4A218G43, Lj1A1230T59, Lj1A1058T59, Lj5C171T25, Lj4A17T59, Lj3C922T18, Lj1A278T69, Lju124A37T57, Lj4C497G7, Lj4C502G13, Lj1A329T68, Lj3C920T4, Lj1C329T2, Lj1A328T31, Lj2A269T55, Lj2A253T52, Lj1C872T7, Lj3A952T81, Lj2C175T6,
Lj2A74G73, Lj9A408T80

MapMan bin: Multi-process regulation > calcium-dependent signalling > calcium sensor and kinase (CPK)
Identifier: 27.7.4
Parent bin: Multi-process regulation > calcium-dependent signalling
